Upstream protein: RAB29
Organism: Homo sapiens
Modification: phosphorylation
Evidence: text mining, prediction, high-throughput screens or automatic expansion of pathway diagrams; not curated as such by hand; the effect may be indirect
Protein name: Ras-related protein Rab-29

Proteins and sites reported downstream:
LRRK2: Ser935 [REACH; PMID 29212815]; Ser973 [REACH; PMID 29212815]